Organism: Amborella trichopoda
Source: MapMan bin assignment (PLAZA 5.0)

Genes assigned to this bin (218):
ATR0605G378, ATR0564G455, ATR0706G017, ATR0757G186, ATR0743G278, ATR0153G028, ATR0824G153, ATR0733G159, ATR0199G003, ATR0827G105, ATR0767G138, ATR0153G036, ATR0171G037, ATR0529G001, ATR0827G161, ATR0661G420, ATR0752G178, ATR0820G001, ATR0706G236, ATR0564G083, ATR0665G625, ATR0494G010, ATR0153G029, ATR1132G109, ATR0069G049,
ATR0624G064, ATR0824G050, ATR0153G031, ATR0568G226, ATR0153G034, ATR0069G062, ATR0743G120, ATR0574G001, ATR0561G275, ATR0705G129, ATR0752G165, ATR0763G264, ATR0757G172, ATR0153G010, ATR0806G001, ATR0153G023, ATR0561G167, ATR0665G654, ATR0153G024, ATR0743G239, ATR0772G114, ATR0705G181, ATR0743G012, ATR0382G001, ATR0737G102,
ATR0109G034, ATR0605G180, ATR1102G053, ATR0767G218, ATR0618G362, ATR0752G164, ATR0752G096, ATR0681G133, ATR0618G403, ATR0598G057, ATR0598G199, ATR0598G316, ATR0661G085, ATR0153G026, ATR0827G037, ATR0772G138, ATR0068G089, ATR0763G068, ATR0171G033, ATR0827G029, ATR0661G315, ATR0827G090, ATR0787G040, ATR0153G022, ATR0733G001,
ATR0787G190, ATR0605G344, ATR0827G088, ATR0665G302, ATR0624G094, ATR0620G016, ATR0402G001, ATR0824G219, ATR0736G095, ATR0225G037, ATR0684G008, ATR1133G015, ATR0153G005, ATR1145G083, ATR0199G010, ATR0032G001, ATR0582G046, ATR0743G181, ATR0494G009, ATR0820G106, ATR0129G001, ATR0724G007, ATR0568G191, ATR0665G296, ATR0153G014,
ATR0827G059, ATR0772G216, ATR0561G230, ATR0757G050, ATR0069G048, ATR0153G017, ATR0371G002, ATR1155G041, ATR0763G274, ATR0733G215, ATR0624G018, ATR0827G061, ATR0763G185, ATR0153G013, ATR0371G001, ATR0618G431, ATR0827G072, ATR0494G013, ATR0810G074, ATR0559G326, ATR0743G169, ATR0153G025, ATR1155G015, ATR0661G052, ATR0602G280,
ATR0584G229, ATR0624G093, ATR0122G029, ATR0494G005, ATR0733G195, ATR0827G123, ATR0728G001, ATR0751G238, ATR0827G091, ATR0425G002, ATR0153G032, ATR0763G196, ATR0827G074, ATR0827G127, ATR0465G001, ATR0122G020, ATR0787G214, ATR0827G186, ATR0743G265, ATR0743G248, ATR0787G195, ATR0787G013, ATR0743G038, ATR0618G112, ATR0680G094,
ATR0827G014, ATR0714G002, ATR0122G018, ATR0824G032, ATR0827G041, ATR0827G104, ATR0827G020, ATR0425G001, ATR0827G058, ATR0153G030, ATR0767G261, ATR0796G215, ATR0564G472, ATR0824G197, ATR0665G369, ATR0153G020, ATR0827G070, ATR0763G260, ATR0763G228, ATR0494G011, ATR0733G210, ATR0680G216, ATR0863G001, ATR0787G015, ATR1127G040,
ATR0752G187, ATR0794G063, ATR0564G354, ATR0733G086, ATR0579G050, ATR0153G018, ATR1175G001, ATR0810G057, ATR0693G035, ATR0733G148, ATR0757G049, ATR0736G066, ATR0122G023, ATR0561G015, ATR1102G058, ATR0824G266, ATR0199G019, ATR0602G030, ATR0661G566, ATR0057G090, ATR0787G045, ATR0763G273, ATR0716G090, ATR0763G211, ATR1095G002,
ATR0494G001, ATR0069G057, ATR0681G221, ATR0605G053, ATR0579G051, ATR0733G099, ATR0153G007, ATR0665G087, ATR1095G001, ATR0721G137, ATR0057G089, ATR0767G238, ATR0225G033, ATR0153G004, ATR0733G036, ATR0827G147, ATR0787G174, ATR0733G123

MapMan bin: Enzyme classification > EC_1 oxidoreductases > EC_1.14 oxidoreductase acting on paired donor with incorporation or reduction of molecular oxygen
Identifier: 50.1.13
Parent bin: Enzyme classification > EC_1 oxidoreductases
